Amino sugar and nucleotide sugar metabolism - Candidatus Sulfurimonas marisnigri
KEGG pathway smas00520
Organism: Candidatus Sulfurimonas marisnigri (Prokaryotes > Bacteria > Campylobacterota > Sulfurimonas)
The steps and any description are KEGG's general ones. This genome's genes are matched to them by orthology.
Class: Metabolism > Glycan biosynthesis and metabolism

## UDP-MurNAc biosynthesis, Fru-6P => UDP-MurNAc (module M00995, complete in this genome)
Step 1: D-Fructose 6-phosphate => D-Glucosamine 6-phosphate. L-Glutamine + D-Fructose 6-phosphate <=> L-Glutamate + D-Glucosamine 6-phosphate (R00768, EC 2.6.1.16). Catalysed by glutamine---fructose-6-phosphate transaminase (isomerizing): glmS (HUE87_09440).
Step 2: D-Glucosamine 6-phosphate <=> alpha-D-Glucosamine 1-phosphate. alpha-D-Glucosamine 1-phosphate <=> D-Glucosamine 6-phosphate (R02060, EC 5.4.2.10). Catalysed by phosphoglucosamine mutase: HUE87_12230.
Step 3: alpha-D-Glucosamine 1-phosphate => N-Acetyl-alpha-D-glucosamine 1-phosphate. Acetyl-CoA + alpha-D-Glucosamine 1-phosphate <=> CoA + N-Acetyl-alpha-D-glucosamine 1-phosphate (R05332, EC 2.3.1.157). Catalysed by bifunctional UDP-N-acetylglucosamine pyrophosphorylase / glucosamine-1-phosphate N-acetyltransferase: glmU (HUE87_05965).
Step 4: N-Acetyl-alpha-D-glucosamine 1-phosphate => UDP-N-acetyl-alpha-D-glucosamine. UTP + N-Acetyl-alpha-D-glucosamine 1-phosphate <=> Diphosphate + UDP-N-acetyl-alpha-D-glucosamine (R00416, EC 2.7.7.23). Catalysed by bifunctional UDP-N-acetylglucosamine pyrophosphorylase / glucosamine-1-phosphate N-acetyltransferase: glmU.
Step 5: UDP-N-acetyl-alpha-D-glucosamine => UDP-N-acetyl-3-(1-carboxyvinyl)-D-glucosamine. Phosphoenolpyruvate + UDP-N-acetyl-alpha-D-glucosamine <=> UDP-N-acetyl-3-(1-carboxyvinyl)-D-glucosamine + Orthophosphate (R00660, EC 2.5.1.7). Catalysed by UDP-N-acetylglucosamine 1-carboxyvinyltransferase: murA (HUE87_02845).
Step 6: UDP-N-acetyl-3-(1-carboxyvinyl)-D-glucosamine => UDP-N-acetylmuramate. UDP-N-acetylmuramate + NAD+ <=> UDP-N-acetyl-3-(1-carboxyvinyl)-D-glucosamine + NADH + H+ (R03191, EC 1.3.1.98). Catalysed by UDP-N-acetylmuramate dehydrogenase: HUE87_12100. Alternatively: UDP-N-acetylmuramate + NADP+ <=> UDP-N-acetyl-3-(1-carboxyvinyl)-D-glucosamine + NADPH + H+ (R03192, EC 1.3.1.98). Catalysed by UDP-N-acetylmuramate dehydrogenase: HUE87_12100.

## UDP-MurNAc biosynthesis, anhMurNAc => UDP-MurNAc (module M00996, complete in this genome)
Step 1: 1,6-Anhydro-N-acetyl-beta-muramate => N-Acetylmuramic acid 6-phosphate. ATP + 1,6-Anhydro-N-acetyl-beta-muramate + H2O <=> ADP + N-Acetylmuramic acid 6-phosphate (R12755, EC 2.7.1.170). Catalysed by anhydro-N-acetylmuramic acid kinase: HUE87_12395.
Step 2: N-Acetylmuramic acid 6-phosphate => N-Acetylmuramate. N-Acetylmuramic acid 6-phosphate + H2O <=> N-Acetylmuramate + Orthophosphate (R11785, EC 3.1.3.105). Catalysed by N-acetyl-D-muramate 6-phosphate phosphatase: HUE87_05500.
Step 3: N-Acetylmuramate => N-Acetylmuramic acid alpha-1-phosphate. N-Acetylmuramate + ATP <=> N-Acetylmuramic acid alpha-1-phosphate + ADP (R11024, EC 2.7.1.221). Catalysed by N-acetylmuramate 1-kinase: HUE87_12400.
Step 4: N-Acetylmuramic acid alpha-1-phosphate => UDP-N-acetylmuramate. N-Acetylmuramic acid alpha-1-phosphate + UTP <=> UDP-N-acetylmuramate + Diphosphate (R11025, EC 2.7.7.99). Catalysed by N-acetyl-alpha-D-muramate 1-phosphate uridylyltransferase: HUE87_12405.

## UDP-GlcA/GalA biosynthesis, UDP-Glc => UDP-GlcA => UDP-GalA (module M00999, complete in this genome)
Step 1: UDP-glucose => UDP-glucuronate. UDP-glucose + H2O + 2 NAD+ <=> UDP-glucuronate + 2 NADH + 2 H+ (R00286, EC 1.1.1.22). Catalysed by UDPglucose 6-dehydrogenase: HUE87_03020.
Step 2: UDP-glucuronate <=> UDP-D-galacturonate (R01385, EC 5.1.3.6). Catalysed by UDP-glucuronate 4-epimerase: HUE87_03060.

## UDP-Glc biosynthesis, Glc => UDP-Glc (module M00549, partly present)
Step 1: alpha-D-Glucose => alpha-D-Glucose 6-phosphate. Reaction R01786 or R02189. No gene is listed for this step.
Step 2: alpha-D-Glucose 6-phosphate <=> D-Glucose 1-phosphate. D-Glucose 1-phosphate <=> alpha-D-Glucose 6-phosphate (R00959, EC 5.4.2.2). Catalysed by phosphoglucomutase: HUE87_10550; phosphomannomutase / phosphoglucomutase: HUE87_03330.
Step 3: D-Glucose 1-phosphate <=> UDP-glucose. UTP + D-Glucose 1-phosphate <=> Diphosphate + UDP-glucose (R00289, EC 2.7.7.9). Catalysed by UTP--glucose-1-phosphate uridylyltransferase: galU (HUE87_09395).

## GDP-Man biosynthesis, Man => GDP-Man (module M01015, partly present)
Step 1: D-Mannose => D-Mannose 6-phosphate. Reaction R01326. No gene is listed for this step.
Step 2: D-Mannose 6-phosphate <=> D-Mannose 1-phosphate (R01818, EC 5.4.2.8). Catalysed by phosphomannomutase / phosphoglucomutase: HUE87_03330; mannose-1-phosphate guanylyltransferase / phosphomannomutase: HUE87_00955.
Step 3: D-Mannose 1-phosphate <=> GDP-mannose. GTP + D-Mannose 1-phosphate <=> Diphosphate + GDP-mannose (R00885, EC 2.7.7.13). Catalysed by mannose-1-phosphate guanylyltransferase / phosphomannomutase: HUE87_00955.

## Further reactions
alpha-D-Galactose 1-phosphate <=> UDP-alpha-D-galactose. UDP-glucose + alpha-D-Galactose 1-phosphate <=> D-Glucose 1-phosphate + UDP-alpha-D-galactose (R00955, EC 2.7.7.12). Catalysed by UDPglucose--hexose-1-phosphate uridylyltransferase: galT (HUE87_00970).
UDP-glucose <=> UDP-alpha-D-galactose (R00291, EC 5.1.3.2). Catalysed by UDP-glucose 4-epimerase: HUE87_03070, HUE87_09260.
UDP-N-acetyl-alpha-D-glucosamine <=> UDP-N-acetyl-D-mannosamine (R00420, EC 5.1.3.14). Catalysed by UDP-N-acetylglucosamine 2-epimerase (non-hydrolysing): wecB (HUE87_09245).
N-Acetyl-D-glucosamine => N-Acetyl-alpha-D-glucosamine 1-phosphate. N-Acetyl-D-glucosamine + ATP <=> N-Acetyl-alpha-D-glucosamine 1-phosphate + ADP (R08968, EC 2.7.1.162, 2.7.1.-). Catalysed by N-acetylmuramate 1-kinase: HUE87_12400.
Chitobiose => N-Acetyl-D-glucosamine. Chitobiose + H2O <=> 2 N-Acetyl-D-glucosamine (R00022, EC 3.2.1.52). Catalysed by beta-N-acetylhexosaminidase: HUE87_12385.
alpha-D-Glucose 6-phosphate <=> beta-D-Fructose 6-phosphate (R02740, EC 5.3.1.9). Catalysed by glucose-6-phosphate isomerase: HUE87_00935, HUE87_09385.
alpha-D-Glucose 6-phosphate <=> D-Fructose 6-phosphate (R13199, EC 5.3.1.9). Catalysed by glucose-6-phosphate isomerase: HUE87_00935, HUE87_09385.

## Other genes on the map
HUE87_05405: DegT/DnrJ/EryC1/StrS family aminotransferase [K13017; EC 2.6.1.98]
HUE87_09250: polysaccharide biosynthesis protein [K15894; EC 4.2.1.115]
pglF (HUE87_09195): UDP-N-acetylglucosamine 4,6-dehydratase (configuration-retaining) [K15912; EC 4.2.1.135]
neuC (HUE87_09360): UDP-N-acetylglucosamine 2-epimerase (hydrolyzing) [K18429; EC 3.2.1.184]
neuB (HUE87_09365): N-acetylneuraminate synthase [K18430; EC 2.5.1.101]
HUE87_09335: acylneuraminate cytidylyltransferase family protein [K18431; EC 2.7.7.82]

## Modules complete in this genome
UDP-GlcNAc biosynthesis, prokaryotes, Fru-6P => UDP-GlcNAc (M00909)
UDP-MurNAc biosynthesis, Fru-6P => UDP-MurNAc (M00995)
UDP-GlcA/GalA biosynthesis, UDP-Glc => UDP-GlcA => UDP-GalA (M00999)
UDP-MurNAc biosynthesis, anhMurNAc => UDP-MurNAc (M00996)
